Phytohormone action > abscisic acid > conjugation and degradation
Vaccinium macrocarpon, MapMan bin assignment (PLAZA 5.0)

Identifier: 11.1.3
Parent bin: Phytohormone action > abscisic acid
Child terms with annotated genes: Phytohormone action > abscisic acid > conjugation and degradation > abscisic acid hydroxylase (6)

Phytohormone action > abscisic acid > conjugation and degradation > abscisic acid hydroxylase (6):
vmacro02205 vmacro00096 vmacro19502 vmacro21520 vmacro14236 vmacro03044
